Pathway: Chloroalkane and chloroalkene degradation - Glacieibacterium megasporae
KEGG pathway pmea00625
Organism: Glacieibacterium megasporae (Prokaryotes > Bacteria > Alphaproteobacteria > Glacieibacterium)
The steps and any description are KEGG's general ones. This genome's genes are matched to them by orthology.
Class: Metabolism > Xenobiotics biodegradation and metabolism

[Reactions]
- 1,2-Dichloroethane => 2-Chloroethanol. 1,2-Dichloroethane + H2O <=> 2-Chloroethanol + Hydrochloric acid (R05284, EC 3.8.1.5). Catalysed by haloalkane dehalogenase: KTC28_11425.
- 2-Chloroethanol => Chloroacetaldehyde. 2-Chloroethanol + 2 Ferricytochrome c <=> Chloroacetaldehyde + 2 Ferrocytochrome c + 2 H+ (R05285, EC 1.1.2.8). Catalysed by alcohol dehydrogenase (cytochrome c): KTC28_08890.
- Chloroacetaldehyde => Chloroacetic acid. Chloroacetaldehyde + NAD+ + H2O <=> Chloroacetic acid + NADH + H+ (R05286, EC 1.2.1.3). Catalysed by aldehyde dehydrogenase (NAD+): KTC28_09220.
- Chloroacetic acid => Glycolate. Chloroacetic acid + H2O <=> Glycolate + Hydrochloric acid (R05287, EC 3.8.1.3). Catalysed by haloacetate dehalogenase: KTC28_09515.
- trans-1,3-Dichloropropene => trans-3-Chloro-2-propene-1-ol. trans-1,3-Dichloropropene + H2O <=> trans-3-Chloro-2-propene-1-ol + Hydrochloric acid (R05367, EC 3.8.1.5). Catalysed by haloalkane dehalogenase: KTC28_11425.
- trans-3-Chloro-2-propene-1-ol => trans-3-Chloroallyl aldehyde. trans-3-Chloro-2-propene-1-ol + NAD+ <=> trans-3-Chloroallyl aldehyde + NADH + H+ (R05233, EC 1.1.1.1). Catalysed by S-(hydroxymethyl)glutathione dehydrogenase / alcohol dehydrogenase: KTC28_01530; alcohol dehydrogenase, propanol-preferring: KTC28_19985, KTC28_20030.
- trans-3-Chloroallyl aldehyde => trans-3-Chloroacrylic acid. trans-3-Chloroallyl aldehyde + H2O <=> trans-3-Chloroacrylic acid + 2 H+ (R05237, EC 1.2.1.3). Catalysed by aldehyde dehydrogenase (NAD+): KTC28_09220.
- cis-1,3-Dichloropropene => cis-3-Chloro-2-propene-1-ol. cis-1,3-Dichloropropene + H2O <=> cis-3-Chloro-2-propene-1-ol + Hydrochloric acid (R05368, EC 3.8.1.5). Catalysed by haloalkane dehalogenase: KTC28_11425.
- cis-3-Chloro-2-propene-1-ol => cis-3-Chloroallyl aldehyde. cis-3-Chloro-2-propene-1-ol + NAD+ <=> cis-3-Chloroallyl aldehyde + NADH + H+ (R05234, EC 1.1.1.1). Catalysed by S-(hydroxymethyl)glutathione dehydrogenase / alcohol dehydrogenase: KTC28_01530; alcohol dehydrogenase, propanol-preferring: KTC28_19985, KTC28_20030.
- cis-3-Chloroallyl aldehyde => cis-3-Chloroacrylic acid. cis-3-Chloroallyl aldehyde + H2O <=> cis-3-Chloroacrylic acid + 2 H+ (R05238, EC 1.2.1.3). Catalysed by aldehyde dehydrogenase (NAD+): KTC28_09220.
